Solute transport > carrier-mediated transport > MFS superfamily > SP family > monosaccharide transporter (ERD6)
Secale cereale, MapMan bin assignment (PLAZA 5.0)

Identifier: 24.2.2.1.5
Parent bin: Solute transport > carrier-mediated transport > MFS superfamily > SP family

Genes assigned to this bin (9):
GWHGASIY019628 GWHGASIY029951 GWHGASIY029947 GWHGASIY011274 GWHGASIY005288 GWHGASIY005322 GWHGASIY033714 GWHGASIY027137 GWHGASIY041869
